Acetyl-CoA biosynthesis in Winogradskyella pacifica

Class: Metabolic intermediate biosynthesis. Proteins placed by automatic annotation (unreviewed entries).

Sub-pathway: acetyl-CoA from acetate
Step 1 of 2: acetate kinase (EC 2.7.2.1). Genes: ackA (DFQ09_102542, A0A3D9N4D1)
  acetate + ATP = acetyl phosphate + ADP [RHEA:11352]
Step 2 of 2: phosphate acetyltransferase (EC 2.3.1.8). Genes: DFQ09_102541 (A0A3D9N2T2)
  acetyl-CoA + phosphate = acetyl phosphate + CoA [RHEA:19521]
